# Protein processing in endoplasmic reticulum - Mycobacterium shinjukuense
KEGG pathway mshj04141
Organism: Mycobacterium shinjukuense (Prokaryotes > Bacteria > Actinomycetota > Mycobacterium)
Derived from the reference map by orthology, which does not show that the pathway is active here.
Class: Genetic Information Processing > Folding, sorting and degradation

The endoplasmic reticulum (ER) is a subcellular organelle where proteins are folded with the help of lumenal chaperones. Newly synthesized peptides enter the ER via the sec61 pore and are glycosylated. Correctly folded proteins are packaged into transport vesicles that shuttle them to the Golgi complex. Misfolded proteins are retained within the ER lumen in complex with molecular chaperones. Proteins that are terminally misfolded bind to BiP and are directed toward degradation through the proteasome in a process called ER-associated degradation (ERAD). Accumulation of misfolded proteins in the ER causes ER stress and activates a signaling pathway called the unfolded protein response (UPR). In certain severe situations, however, the protective mechanisms activated by the UPR are not sufficient to restore normal ER function and cells die by apoptosis.

## Genes
- htpG (MSHI_09550): chaperone protein HtpG [K04079]
- hsp18 (MSHI_24300): 18 kDa antigen [K13993]
- hsp (MSHI_32270): heat-shock protein Hsp20 [K13993]
